MapMan bin: Nucleotide metabolism > purines > phosphotransfers > guanylate kinase
Species: Chenopodium quinoa
Database: MapMan bin assignment (MapMan store resource 546)
Identifier: 6.1.4.2
Parent bin: Nucleotide metabolism > purines > phosphotransfers

Genes assigned to this bin (4):
- aur62002624-ra
- aur62024414-ra
- aur62026008-ra
- aur62030040-ra
